# ENCEPHALOPATHY, PORPHYRIA-RELATED

Organism: Mus musculus
Source: Rat Genome Database disease ontology annotations
Evidence codes: ISO sequence orthology

This disease is an autosomal recessive disorder characterized by the onset of progressive neurologic abnormalities in early infancy. Features include global developmental delay, poor walking or inability to walk, impaired intellectual development, hypotonia, ataxia, dysarthria, spasticity, ocular abnormalities, and peripheral neuropathy. Laboratory studies show increased plasma and urinary levels of the putatively neurotoxic porphyrin precursors delta-aminolevulinic acid (ALA), porphobilinogen (PBG), and uroporphyrin resulting from deficient HMBS enzymatic activity.

Genes annotated directly (1):
- Hmbs (hydroxymethylbilane synthase): ISO from OMIM; ISO from ClinVar PMID:10657149

Identifier: DOID:9003823
Synonyms: ENCEP; porphyria-related encephalopathy
Parent terms: is a porphyria; is a Metabolic Brain Diseases, Inborn
